Organism: Musa acuminata
Source: MapMan bin assignment (PLAZA 5.0)

Genes assigned to this bin (7):
Ma01_g07090, Ma02_g08120, Ma03_g17360, Ma05_g08590, Ma06_g29220, Ma07_g28140, Ma08_g28770

MapMan bin: Chromatin organisation > nucleosome remodeling > SWI/SNF chromatin remodeling complexes > plant-specific components > component DSSP-related
Identifier: 12.4.1.3.3
Parent bin: Chromatin organisation > nucleosome remodeling > SWI/SNF chromatin remodeling complexes > plant-specific components
